A KEGG organism pathway
Organism: Edwardsiella anguillarum (Prokaryotes > Bacteria > Enterobacteria > Edwardsiella)
Projected from a reference pathway through KEGG orthologs, so not all of it need apply to this organism.

[Reaction sequence 1]
Step 1: Pyruvate + Thiamin diphosphate => 2-(alpha-Hydroxyethyl)thiamine diphosphate. Pyruvate + Thiamin diphosphate <=> 2-(alpha-Hydroxyethyl)thiamine diphosphate + CO2 (R00014, EC 1.2.4.1). Catalysed by pyruvate dehydrogenase E1 component: aceE (ETEE_2427).
Step 2: 2-(alpha-Hydroxyethyl)thiamine diphosphate + Enzyme N6-(lipoyl)lysine <=> [Dihydrolipoyllysine-residue acetyltransferase] S-acetyldihydrolipoyllysine + Thiamin diphosphate (R03270, EC 1.2.4.1). Catalysed by pyruvate dehydrogenase E1 component: aceE.
Step 3: [Dihydrolipoyllysine-residue acetyltransferase] S-acetyldihydrolipoyllysine <=> Acetyl-CoA + Enzyme N6-(dihydrolipoyl)lysine. Acetyl-CoA + Enzyme N6-(dihydrolipoyl)lysine <=> CoA + [Dihydrolipoyllysine-residue acetyltransferase] S-acetyldihydrolipoyllysine (R02569, EC 2.3.1.12). Catalysed by pyruvate dehydrogenase E2 component (dihydrolipoyllysine-residue acetyltransferase): aceF (ETEE_2428).
- Alternative to steps 1-3: Pyruvate => Acetyl-CoA. Pyruvate + CoA + NAD+ <=> Acetyl-CoA + CO2 + NADH + H+ (R00209, EC 1.2.1.104). Catalysed by pyruvate dehydrogenase E1 component: aceE; dihydrolipoyl dehydrogenase: lpd (ETEE_1697), ETEE_2429; pyruvate dehydrogenase E2 component (dihydrolipoyllysine-residue acetyltransferase): aceF. Alternatively: 2 Reduced ferredoxin + Acetyl-CoA + CO2 + 2 H+ <=> 2 Oxidized ferredoxin + Pyruvate + CoA (R01196, EC 1.2.7.1). Catalysed by pyruvate-ferredoxin/flavodoxin oxidoreductase: nifJ (ETEE_0585), nifJ (ETEE_3824). Alternatively: Pyruvate + CoA + Oxidized flavodoxin <=> Acetyl-CoA + CO2 + Reduced flavodoxin (R10866, EC 1.2.8.1). Catalysed by pyruvate-ferredoxin/flavodoxin oxidoreductase: nifJ.
Step 4: Enzyme N6-(dihydrolipoyl)lysine <=> Enzyme N6-(lipoyl)lysine. Enzyme N6-(dihydrolipoyl)lysine + NAD+ <=> Enzyme N6-(lipoyl)lysine + NADH + H+ (R07618, EC 1.8.1.4). Catalysed by dihydrolipoyl dehydrogenase: lpd, ETEE_2429.

[Reaction sequence 2]
Step 1: Acetyl-CoA <=> Acetyl phosphate. Acetyl-CoA + Orthophosphate <=> CoA + Acetyl phosphate (R00230, EC 2.3.1.8). Catalysed by phosphate acetyltransferase: pta (ETEE_0424).
Step 2: Acetyl phosphate <=> Acetate. ATP + Acetate <=> ADP + Acetyl phosphate (R00315, EC 2.7.2.1). Catalysed by acetate kinase: ackA (ETEE_0423).

[Reaction sequence 3]
Step 1: Phosphoenolpyruvate + CO2 => Oxaloacetate. Orthophosphate + Oxaloacetate <=> H2O + Phosphoenolpyruvate + CO2 (R00345, EC 4.1.1.31). Catalysed by phosphoenolpyruvate carboxylase: ppc (ETEE_1704).
Step 2: Oxaloacetate <=> (S)-Malate. (S)-Malate + NAD+ <=> Oxaloacetate + NADH + H+ (R00342, EC 1.1.1.37). Catalysed by malate dehydrogenase: mdh (ETEE_2145).

[Further reactions]
- (S)-Malate <=> Pyruvate + CO2. (S)-Malate + NADP+ <=> Pyruvate + CO2 + NADPH + H+ (R00216, EC 1.1.1.40). Catalysed by malate dehydrogenase (oxaloacetate-decarboxylating)(NADP+): maeB (ETEE_3071).
- Pyruvate <=> Phosphoenolpyruvate. ATP + Pyruvate + H2O <=> AMP + Phosphoenolpyruvate + Orthophosphate (R00199, EC 2.7.9.2). Catalysed by pyruvate, water dikinase: pps (ETEE_3834).
- Phosphoenolpyruvate => Pyruvate. ATP + Pyruvate <=> ADP + Phosphoenolpyruvate (R00200, EC 2.7.1.40). Catalysed by pyruvate kinase: pyk (ETEE_3445), pyk (ETEE_3898).
- Acetyl phosphate => Acetate. Acetyl phosphate + H2O <=> Acetate + Orthophosphate (R00317, EC 3.6.1.7). Catalysed by acylphosphatase: acyP (ETEE_3234).
- Acetyl-CoA + Formate <=> Pyruvate. Acetyl-CoA + Formate <=> CoA + Pyruvate (R00212, EC 2.3.1.54). Catalysed by formate C-acetyltransferase: pflD (ETEE_0171), pflD (ETEE_2780).
- Acetate <=> Acetyl adenylate. ATP + Acetate <=> Diphosphate + Acetyl adenylate (R00316, EC 6.2.1.1). Catalysed by acetyl-CoA synthetase: acs (ETEE_1946).
- Acetyl adenylate <=> Acetyl-CoA. Acetyl adenylate + CoA <=> AMP + Acetyl-CoA (R00236, EC 6.2.1.1). Catalysed by acetyl-CoA synthetase: acs.
- Acetyl-CoA => Acetoacetyl-CoA. 2 Acetyl-CoA <=> CoA + Acetoacetyl-CoA (R00238, EC 2.3.1.9). Catalysed by acetyl-CoA C-acetyltransferase: atoB (ETEE_4074).
- (S)-Malate <=> Pyruvate. (S)-Malate + NAD+ <=> Pyruvate + CO2 + NADH + H+ (R00214, EC 1.1.1.38). Catalysed by malate dehydrogenase (oxaloacetate-decarboxylating): sfcA (ETEE_3111).
- Acetyl-CoA => Malonyl-CoA. ATP + Acetyl-CoA + HCO3- <=> ADP + Orthophosphate + Malonyl-CoA (R00742, EC 6.4.1.2). Catalysed by acetyl-CoA carboxylase, biotin carboxylase subunit: accC (ETEE_1338); acetyl-CoA carboxylase carboxyl transferase subunit alpha: accA (ETEE_2514); acetyl-CoA carboxylase carboxyl transferase subunit beta: accD (ETEE_0440); acetyl-CoA carboxylase biotin carboxyl carrier protein: accB (ETEE_1337).
- Acetyl-CoA => alpha-Isopropylmalate. alpha-Isopropylmalate + CoA <=> Acetyl-CoA + 3-Methyl-2-oxobutanoic acid + H2O (R01213, EC 2.3.3.13). Catalysed by 2-isopropylmalate synthase: leuA (ETEE_2386).
- Pyruvate <=> (R)-Lactate. (R)-Lactate + Quinone <=> Pyruvate + Hydroquinone (R11591, EC 1.1.5.12). Catalysed by D-lactate dehydrogenase (quinone): dld (ETEE_2992).
- (R)-Lactate <=> Pyruvate. (R)-Lactate + NAD+ <=> Pyruvate + NADH + H+ (R00704, EC 1.1.1.28). Catalysed by D-lactate dehydrogenase (quinone): dld; D-lactate dehydrogenase: ldhA (ETEE_3817).
- Oxaloacetate <=> Phosphoenolpyruvate. ATP + Oxaloacetate <=> ADP + Phosphoenolpyruvate + CO2 (R00341, EC 4.1.1.49). Catalysed by phosphoenolpyruvate carboxykinase (ATP): pckA (ETEE_1505).
- Phosphoenolpyruvate => Pyruvate. Nucleoside triphosphate + Pyruvate <=> NDP + Phosphoenolpyruvate (R02320, EC 2.7.1.40). Catalysed by pyruvate kinase: pyk.
- (S)-Malate <=> Fumarate. (S)-Malate <=> Fumarate + H2O (R01082, EC 4.2.1.2). Catalysed by fumarate hydratase, class I: fumA (ETEE_0108); fumarate hydratase, class II: fumC (ETEE_3607), fumC (ETEE_3756).
- Fumarate => Succinate. Quinone + Succinate <=> Hydroquinone + Fumarate (R02164, EC 1.3.5.1). Catalysed by succinate dehydrogenase flavoprotein subunit: frdA (ETEE_2095); succinate dehydrogenase iron-sulfur subunit: frdB (ETEE_2094); succinate dehydrogenase subunit C: frdC (ETEE_2093); succinate dehydrogenase subunit D: frdD (ETEE_2092).
- Acetaldehyde <=> Acetyl-CoA. Acetaldehyde + CoA + NAD+ <=> Acetyl-CoA + NADH + H+ (R00228, EC 1.2.1.10). Catalysed by acetaldehyde dehydrogenase / alcohol dehydrogenase: adhE (ETEE_3511).
- Ethanol <=> Acetaldehyde. Ethanol + NAD+ <=> Acetaldehyde + NADH + H+ (R00754, EC 1.1.1.1). Catalysed by S-(hydroxymethyl)glutathione dehydrogenase / alcohol dehydrogenase: frmA (ETEE_p1050); acetaldehyde dehydrogenase / alcohol dehydrogenase: adhE; alcohol dehydrogenase: yiaY (ETEE_2531).
- (R)-S-Lactoylglutathione => (R)-Lactate. (R)-S-Lactoylglutathione + H2O <=> Glutathione + (R)-Lactate (R01736, EC 3.1.2.6). Catalysed by hydroxyacylglutathione hydrolase: ETEE_0140, gloB (ETEE_1047).
- (R)-Lactaldehyde <=> Methylglyoxal. (R)-Lactaldehyde + NAD+ <=> Methylglyoxal + NADH + H+ (R02527, EC 1.1.1.79). Catalysed by glyoxylate/hydroxypyruvate reductase: ghrA (ETEE_3414).
- Methylglyoxal => (R)-Lactate. (R)-Lactate <=> Methylglyoxal + H2O (R09796, EC 4.2.1.130). Catalysed by D-lactate dehydratase / protein deglycase: hchA (ETEE_0036).
- (R)-S-Lactoylglutathione <=> Methylglyoxal. (R)-S-Lactoylglutathione <=> Glutathione + Methylglyoxal (R02530, EC 4.4.1.5). Catalysed by lactoylglutathione lyase: gloA (ETEE_3600), gloA (ETEE_3727).

[Compounds on the reference map, across all species]
Pyruvate; Acetyl-CoA; Acetate; Oxaloacetate; Succinate; Formate; Thiamin diphosphate; Phosphoenolpyruvate; Malonyl-CoA; Acetaldehyde; Fumarate; (S)-Malate; (S)-Lactate; Acetyl phosphate; (R)-Lactate; Acetoacetyl-CoA; (S)-Lactaldehyde; Ethanol; Methylglyoxal; (R)-Lactaldehyde; (R)-2-Hydroxybutane-1,2,4-tricarboxylate; (R)-2-Ethylmalate; alpha-Isopropylmalate; Acetylenedicarboxylate; (R)-S-Lactoylglutathione; 2-Hydroxyethylenedicarboxylate; 2-(alpha-Hydroxyethyl)thiamine diphosphate; Acetyl adenylate; 2-Propylmalate; Enzyme N6-(lipoyl)lysine; Enzyme N6-(dihydrolipoyl)lysine; [Dihydrolipoyllysine-residue acetyltransferase] S-acetyldihydrolipoyllysine

Name of this pathway: Pyruvate metabolism - Edwardsiella anguillarum
KEGG pathway ete00620
Class: Metabolism > Carbohydrate metabolism

[Modules complete in this genome]
- Phosphate acetyltransferase-acetate kinase pathway, acetyl-CoA => acetate (M00579)
- CAM (Crassulacean acid metabolism), dark (M00168)
- Pyruvate oxidation, pyruvate => acetyl-CoA (M00307)

[Related pathways]
- Glycolysis / Gluconeogenesis; Citrate cycle (TCA cycle); Fatty acid biosynthesis; Alanine, aspartate and glutamate metabolism; Glycine, serine and threonine metabolism; Valine, leucine and isoleucine biosynthesis; Lysine biosynthesis; Glyoxylate and dicarboxylate metabolism; Propanoate metabolism; Butanoate metabolism; Nicotinate and nicotinamide metabolism
